Coenzyme F420 biosynthesis in Auraticoccus cholistanensis

Class: Cofactor biosynthesis. Proteins placed by automatic annotation (unreviewed entries).

Member: phosphoenolpyruvate guanylyltransferase (EC 2.7.7.105). Genes: cofC (GC722_06345, A0A6A9UVE1)
  phosphoenolpyruvate + GTP + H(+) = enolpyruvoyl-2-diphospho-5'-guanosine + diphosphate [RHEA:30519]
